Organism: Eikenella longinqua. Proteins placed by automatic annotation (unreviewed entries).

Sub-pathway: precorrin-2 from uroporphyrinogen III
Step 1 of 1: uroporphyrinogen-III C-methyltransferase (EC 2.1.1.107); precorrin-2 dehydrogenase (EC 1.3.1.76); sirohydrochlorin ferrochelatase (EC 4.99.1.4). Genes: cysG (A7P95_05795, A0A1A9RVU8)
  uroporphyrinogen III + 2 S-adenosyl-L-methionine = precorrin-2 + 2 S-adenosyl-L-homocysteine + H(+) [RHEA:32459]
  precorrin-2 + NAD(+) = sirohydrochlorin + NADH + 2 H(+) [RHEA:15613]
  siroheme + 2 H(+) = sirohydrochlorin + Fe(2+) [RHEA:24360]

Pathway: adenosylcobalamin biosynthesis (cofactor biosynthesis) in Eikenella longinqua.
